L-proline biosynthesis in Aquisalinus flavus

Class: Amino-acid biosynthesis. Proteins placed by automatic annotation (unreviewed entries).

Sub-pathway: L-glutamate 5-semialdehyde from L-glutamate
Step 1 of 2: glutamate 5-kinase (EC 2.7.2.11). Genes: proB (GCM10011342_10660, A0A8J2V1R3)
  L-glutamate + ATP = L-glutamyl 5-phosphate + ADP [RHEA:14877]
Step 2 of 2: glutamate-5-semialdehyde dehydrogenase (EC 1.2.1.41). Genes: proA (GCM10011342_10670, A0A8J2V2I7)
  L-glutamate 5-semialdehyde + phosphate + NADP(+) = L-glutamyl 5-phosphate + NADPH + H(+) [RHEA:19541]

Sub-pathway: L-proline from L-glutamate 5-semialdehyde
Step 1 of 1: pyrroline-5-carboxylate reductase (EC 1.5.1.2). Genes: proC (GCM10011342_11550, A0A8J2V4U6)
  L-proline + NAD(+) = (S)-1-pyrroline-5-carboxylate + NADH + 2 H(+) [RHEA:14105]
  L-proline + NADP(+) = (S)-1-pyrroline-5-carboxylate + NADPH + 2 H(+) [RHEA:14109]
